MapMan bin: Lipid metabolism > fatty acid biosynthesis > mitochondrial fatty acid synthase (mtFAS) system > ketoacyl-ACP synthase (mtKAS)
Species: Panicum hallii
Database: MapMan bin assignment (PLAZA 5.0)
Identifier: 5.1.5.5
Parent bin: Lipid metabolism > fatty acid biosynthesis > mitochondrial fatty acid synthase (mtFAS) system

Genes assigned to this bin (1):
- Pahal.1G073800
